Vitamin B6 metabolism - Paenibacillus nuruki
KEGG pathway pnk00750
Organism: Paenibacillus nuruki (Prokaryotes > Bacteria > Bacilli > Paenibacillus)
The steps and any description are KEGG's general ones. This genome's genes are matched to them by orthology.
Class: Metabolism > Metabolism of cofactors and vitamins

## Reactions
- 2-Oxo-3-hydroxy-4-phosphobutanoate <=> O-Phospho-4-hydroxy-L-threonine. O-Phospho-4-hydroxy-L-threonine + 2-Oxoglutarate <=> 2-Oxo-3-hydroxy-4-phosphobutanoate + L-Glutamate (R05085, EC 2.6.1.52). Catalysed by phosphoserine aminotransferase: serC (AASFL403_12445).
- Pyridoxine phosphate => Pyridoxal phosphate. Pyridoxine phosphate + Oxygen <=> Hydrogen peroxide + Pyridoxal phosphate (R00278, EC 1.4.3.5). Catalysed by pyridoxamine 5'-phosphate oxidase: AASFL403_21390.
- D-Ribose 5-phosphate + D-Glyceraldehyde 3-phosphate + L-Glutamine => Pyridoxal phosphate. D-Ribose 5-phosphate + D-Glyceraldehyde 3-phosphate + L-Glutamine <=> Pyridoxal phosphate + L-Glutamate + 3 H2O + Orthophosphate (R10089, EC 4.3.3.6). Catalysed by pyridoxal 5'-phosphate synthase pdxS subunit: pdxS (AASFL403_18570); pyridoxal 5'-phosphate synthase pdxT subunit: pdxT (AASFL403_18565).
- O-Phospho-4-hydroxy-L-threonine => 4-Hydroxy-L-threonine. O-Phospho-4-hydroxy-L-threonine + H2O <=> 4-Hydroxy-L-threonine + Orthophosphate (R05086, EC 4.2.3.1). Catalysed by threonine synthase: thrC (AASFL403_02775), AASFL403_08530.
- Pyridoxal => Pyridoxal phosphate. ATP + Pyridoxal <=> ADP + Pyridoxal phosphate (R00174, EC 2.7.1.35). Catalysed by pyridoxine kinase: AASFL403_08430.
- Pyridoxine <=> Pyridoxal. Pyridoxine + Oxygen <=> Pyridoxal + Hydrogen peroxide (R01711, EC 1.4.3.5). Catalysed by pyridoxamine 5'-phosphate oxidase: AASFL403_21390.
- Pyridoxine => Pyridoxine phosphate. ATP + Pyridoxine <=> ADP + Pyridoxine phosphate (R01909, EC 2.7.1.35). Catalysed by pyridoxine kinase: AASFL403_08430.
- Pyridoxamine phosphate => Pyridoxal phosphate. Pyridoxamine phosphate + H2O + Oxygen <=> Pyridoxal phosphate + Ammonia + Hydrogen peroxide (R00277, EC 1.4.3.5). Catalysed by pyridoxamine 5'-phosphate oxidase: AASFL403_21390.
- Pyridoxamine <=> Pyridoxal. Pyridoxamine + H2O + Oxygen <=> Pyridoxal + Ammonia + Hydrogen peroxide (R01710, EC 1.4.3.5). Catalysed by pyridoxamine 5'-phosphate oxidase: AASFL403_21390.
- Pyridoxamine => Pyridoxamine phosphate. ATP + Pyridoxamine <=> ADP + Pyridoxamine phosphate (R02493, EC 2.7.1.35). Catalysed by pyridoxine kinase: AASFL403_08430.

## Modules complete in this genome
- Pyridoxal phosphate biosynthesis, R5P + glyceraldehyde-3P + glutamine => pyridoxal-P (M00916)
